Tyrosine metabolism in Bacillus subtilis subsp spizizenii ATCC 6633
Subsystem of AGORA2 Bacillus subtilis subsp spizizenii ATCC 6633, a genome-scale metabolic model of Bacillus subtilis subsp spizizenii ATCC 6633, version 2.01. It holds 5 reactions and 12 genes.

1. 3-Hydroxyphenylacetate,NADH:oxygen oxidoreductase (3-hydroxylating) (3HPHACOX), EC 1.14.13.3
   3-Hydroxyphenylacetate + proton + Nicotinamide adenine dinucleotide - reduced + O2 → (3,4-dihydroxyphenyl)acetate + Water + Nicotinamide adenine dinucleotide  (cytosol)
   Genes: BSU6633_RS14110

2. 4-hydroxyphenylacetate,nadh[c]:oxygen oxidoreductase (3-hydroxylating) (4HP34DHPD), EC 1.14.13.3
   4-hydroxyphenylacetate + proton + Nicotinamide adenine dinucleotide - reduced + O2 → (3,4-dihydroxyphenyl)acetate + Water + Nicotinamide adenine dinucleotide  (cytosol)
   Genes: BSU6633_RS14110

3. prephenate dehydrogenase (PPND), EC 1.3.1.12
   Nicotinamide adenine dinucleotide + Prephenate → 3-(4-hydroxyphenyl)pyruvate + Carbon dioxide + Nicotinamide adenine dinucleotide - reduced  (cytosol)
   Genes: 703612.3.3564_15.peg

4. Tyrosine Transaminase (TYRTA), EC 2.6.1.1, 2.6.1.5, 2.6.1.57, 2.6.1.9
   2-Oxoglutarate + L-tyrosine ⇌ 3-(4-hydroxyphenyl)pyruvate + L-glutamate  (cytosol)
   Genes: 703612.3.1345_21.peg or 703612.3.1954_21.peg or 703612.3.2932_16_21.peg or 703612.3.2932_16_21.peg or 703612.3.3070_21.peg or 703612.3.3275_21.peg or 703612.3.3444_21.peg or 703612.3.3463_21.peg or 703612.3.3563_17_20.peg or 703612.3.3563_17_20.peg or 703612.3.3590_21.peg

5. PrephenateNADP+ oxidoreductase(decarboxylating) (PPND2), EC 1.3.1.13
   Nicotinamide adenine dinucleotide phosphate + Prephenate → 3-(4-hydroxyphenyl)pyruvate + Carbon dioxide + Nicotinamide adenine dinucleotide phosphate - reduced  (cytosol)
   Genes: BSU6633_RS02515

Genes: BSU6633_RS14110, 703612.3.3564_15.peg, BSU6633_RS02515, 703612.3.1345_21.peg, 703612.3.1954_21.peg, 703612.3.2932_16_21.peg, 703612.3.3070_21.peg, 703612.3.3275_21.peg, 703612.3.3444_21.peg, 703612.3.3463_21.peg, 703612.3.3563_17_20.peg, 703612.3.3590_21.peg